A KEGG organism pathway
Organism: Buchananella felis (Prokaryotes > Bacteria > Actinomycetota > Buchananella)
Derived from the reference map by orthology, which does not show that the pathway is active here.
Only part of this genome's gene assignments is listed here.

## Reactions
Acetoacetyl-[acp] <=> (3R)-3-Hydroxybutanoyl-[acyl-carrier protein]. (3R)-3-Hydroxybutanoyl-[acyl-carrier protein] + NADP+ <=> Acetoacetyl-[acp] + NADPH + H+ (R04533, EC 1.1.1.100). Catalysed by 3-oxoacyl-[acyl-carrier protein] reductase: fabG (ABYF36_00200).
3-Oxohexanoyl-[acp] <=> (3R)-3-Hydroxyhexanoyl-[acyl-carrier protein]. (3R)-3-Hydroxyhexanoyl-[acyl-carrier protein] + NADP+ <=> 3-Oxohexanoyl-[acp] + NADPH + H+ (R04953, EC 1.1.1.100). Catalysed by 3-oxoacyl-[acyl-carrier protein] reductase: fabG.
3-Oxooctanoyl-[acp] <=> (3R)-3-Hydroxyoctanoyl-[acyl-carrier protein]. (3R)-3-Hydroxyoctanoyl-[acyl-carrier protein] + NADP+ <=> 3-Oxooctanoyl-[acp] + NADPH + H+ (R04536, EC 1.1.1.100). Catalysed by 3-oxoacyl-[acyl-carrier protein] reductase: fabG.
3-Oxodecanoyl-[acp] <=> (3R)-3-Hydroxydecanoyl-[acyl-carrier protein]. (3R)-3-Hydroxydecanoyl-[acyl-carrier protein] + NADP+ <=> 3-Oxodecanoyl-[acp] + NADPH (R04534, EC 1.1.1.100). Catalysed by 3-oxoacyl-[acyl-carrier protein] reductase: fabG.
3-Oxododecanoyl-[acp] <=> (3R)-3-Hydroxydodecanoyl-[acyl-carrier protein]. (3R)-3-Hydroxydodecanoyl-[acyl-carrier protein] + NADP+ <=> 3-Oxododecanoyl-[acp] + NADPH + H+ (R04964, EC 1.1.1.100). Catalysed by 3-oxoacyl-[acyl-carrier protein] reductase: fabG.
3-Oxotetradecanoyl-[acp] <=> (3R)-3-Hydroxytetradecanoyl-[acyl-carrier protein]. (3R)-3-Hydroxytetradecanoyl-[acyl-carrier protein] + NADP+ <=> 3-Oxotetradecanoyl-[acp] + NADPH + H+ (R04566, EC 1.1.1.100). Catalysed by 3-oxoacyl-[acyl-carrier protein] reductase: fabG.
3-Oxohexadecanoyl-[acp] <=> (3R)-3-Hydroxypalmitoyl-[acyl-carrier protein]. (3R)-3-Hydroxypalmitoyl-[acyl-carrier protein] + NADP+ <=> 3-Oxohexadecanoyl-[acp] + NADPH + H+ (R04543, EC 1.1.1.100). Catalysed by 3-oxoacyl-[acyl-carrier protein] reductase: fabG.
3-Oxoacyl-[acyl-carrier protein] <=> (3R)-3-Hydroxyacyl-[acyl-carrier protein]. (3R)-3-Hydroxyacyl-[acyl-carrier protein] + NADP+ <=> 3-Oxoacyl-[acyl-carrier protein] + NADPH + H+ (R02767, EC 1.1.1.100). Catalysed by 3-oxoacyl-[acyl-carrier protein] reductase: fabG.
3-Oxostearoyl-[acp] <=> (3R)-3-Hydroxyoctadecanoyl-[acyl-carrier protein]. 3-Oxostearoyl-[acp] + NADPH + H+ <=> (3R)-3-Hydroxyoctadecanoyl-[acyl-carrier protein] + NADP+ (R07763, EC 1.1.1.100). Catalysed by 3-oxoacyl-[acyl-carrier protein] reductase: fabG.

Name of this pathway: Fatty acid biosynthesis - Buchananella felis
KEGG pathway bfy00061
Class: Metabolism > Lipid metabolism
